Organism: Sus scrofa

Receptors in cell-cell communication lists:
1. ITGAM: listed by ConnectomeDB2025; inferred from the human pair; PMID 14530377
2. ITGB2 (Integrin beta-2): listed by ConnectomeDB2025; inferred from the human pair; PMID 14530377

Ligand: GP1BA